Hopanoid biosynthesis in Caballeronia ptereochthonis

Class: Secondary metabolite biosynthesis. Proteins placed by automatic annotation (unreviewed entries).

Other members. Genes: AWB83_05101 (A0A158D6C5)
